Pathway: Glycolysis / Gluconeogenesis - Helicobacter pylori 26695
KEGG pathway heo00010
Organism: Helicobacter pylori 26695 (Prokaryotes > Bacteria > Campylobacterota > Helicobacter)
Projected from a reference pathway through KEGG orthologs, so not all of it need apply to this organism.
Class: Metabolism > Carbohydrate metabolism

Glycolysis is the process of converting glucose into pyruvate and generating small amounts of ATP (energy) and NADH (reducing power). It is a central pathway that produces important precursor metabolites: six-carbon compounds of glucose-6P and fructose-6P and three-carbon compounds of glycerone-P, glyceraldehyde-3P, glycerate-3P, phosphoenolpyruvate, and pyruvate. Acetyl-CoA, another important precursor metabolite, is produced by oxidative decarboxylation of pyruvate. When the enzyme genes of this pathway are examined in completely sequenced genomes, the reaction steps of three-carbon compounds from glycerone-P to pyruvate form a conserved core module, which is found in almost all organisms and which sometimes contains operon structures in bacterial genomes. Gluconeogenesis is a synthesis pathway of glucose from noncarbohydrate precursors. It is essentially a reversal of glycolysis with minor variations of alternative paths.

[Glycolysis (Embden-Meyerhof pathway), glucose => pyruvate (module M00001, partly present)]
(1) alpha-D-Glucose => alpha-D-Glucose 6-phosphate. ATP + alpha-D-Glucose <=> ADP + alpha-D-Glucose 6-phosphate (R01786, EC 2.7.1.2). Catalysed by glucokinase: glk (C694_05690).
(2) alpha-D-Glucose 6-phosphate <=> D-Fructose 6-phosphate (R13199, EC 5.3.1.9). Catalysed by glucose-6-phosphate isomerase: pgi (C694_06020).
(3) D-Fructose 6-phosphate => D-Fructose 1,6-bisphosphate. Reaction R00756 or R05805. No gene is listed for this step.
(4) D-Fructose 1,6-bisphosphate <=> Glycerone phosphate + D-Glyceraldehyde 3-phosphate (R01068, EC 4.1.2.13). Catalysed by fructose-bisphosphate aldolase, class II: C694_00875.
(5) Glycerone phosphate <=> D-Glyceraldehyde 3-phosphate. D-Glyceraldehyde 3-phosphate <=> Glycerone phosphate (R01015, EC 5.3.1.1). Catalysed by triosephosphate isomerase (TIM): tpiA (C694_00965).
(6) D-Glyceraldehyde 3-phosphate <=> 3-Phospho-D-glyceroyl phosphate. D-Glyceraldehyde 3-phosphate + Orthophosphate + NAD+ <=> 3-Phospho-D-glyceroyl phosphate + NADH + H+ (R01061, EC 1.2.1.12). Catalysed by glyceraldehyde 3-phosphate dehydrogenase (phosphorylating): C694_04740, C694_06945.
(7) 3-Phospho-D-glyceroyl phosphate <=> 3-Phospho-D-glycerate. ATP + 3-Phospho-D-glycerate <=> ADP + 3-Phospho-D-glyceroyl phosphate (R01512, EC 2.7.2.3). Catalysed by phosphoglycerate kinase: pgk (C694_06940).
(8) 3-Phospho-D-glycerate <=> 2-Phospho-D-glycerate. 2-Phospho-D-glycerate <=> 3-Phospho-D-glycerate (R01518, EC 5.4.2.12). Catalysed by 2,3-bisphosphoglycerate-independent phosphoglycerate mutase: C694_05010.
(9) 2-Phospho-D-glycerate <=> Phosphoenolpyruvate. 2-Phospho-D-glycerate <=> Phosphoenolpyruvate + H2O (R00658, EC 4.2.1.11). Catalysed by enolase 1/2/3: eno (C694_00770).
(10) Phosphoenolpyruvate => Pyruvate. Reaction R00200. No gene is listed for this step.

[Further reactions]
D-Fructose 1,6-bisphosphate => D-Fructose 6-phosphate. D-Fructose 1,6-bisphosphate + H2O <=> D-Fructose 6-phosphate + Orthophosphate (R00762, EC 3.1.3.11). Catalysed by fructose-1,6-bisphosphatase I: C694_07150.
Pyruvate <=> Acetyl-CoA. 2 Reduced ferredoxin + Acetyl-CoA + CO2 + 2 H+ <=> 2 Oxidized ferredoxin + Pyruvate + CoA (R01196, EC 1.2.7.1, 1.2.7.11). Catalysed by pyruvate ferredoxin oxidoreductase alpha subunit: porA (C694_05725); pyruvate ferredoxin oxidoreductase beta subunit: C694_05730; pyruvate ferredoxin oxidoreductase delta subunit: porD (C694_05720); pyruvate ferredoxin oxidoreductase gamma subunit: C694_05715; 2-oxoglutarate/2-oxoacid ferredoxin oxidoreductase subunit alpha: oorA (C694_03040); 2-oxoglutarate/2-oxoacid ferredoxin oxidoreductase subunit beta: oorB (C694_03045).
beta-D-Glucose => beta-D-Glucose 6-phosphate. ATP + beta-D-Glucose <=> ADP + beta-D-Glucose 6-phosphate (R01600, EC 2.7.1.2). Catalysed by glucokinase: glk.
alpha-D-Glucose 6-phosphate <=> beta-D-Glucose 6-phosphate (R02739, EC 5.3.1.9). Catalysed by glucose-6-phosphate isomerase: pgi.
alpha-D-Glucose 6-phosphate <=> beta-D-Fructose 6-phosphate (R02740, EC 5.3.1.9). Catalysed by glucose-6-phosphate isomerase: pgi.
Pyruvate <=> Phosphoenolpyruvate. ATP + Pyruvate + H2O <=> AMP + Phosphoenolpyruvate + Orthophosphate (R00199, EC 2.7.9.2). Catalysed by pyruvate, water dikinase: C694_00600.
Acetate => Acetyl-CoA. ATP + Acetate + CoA <=> AMP + Diphosphate + Acetyl-CoA (R00235, EC 6.2.1.1). Catalysed by acetyl-CoA synthetase: C694_05405.
Ethanol <=> Acetaldehyde. Ethanol + NADP+ <=> Acetaldehyde + NADPH + H+ (R00746, EC 1.1.1.2). Catalysed by alcohol dehydrogenase (NADP+): C694_05695.
D-Glucose 1-phosphate <=> alpha-D-Glucose 6-phosphate (R00959, EC 5.4.2.2). Catalysed by phosphomannomutase / phosphoglucomutase: C694_06590.

[Compounds on the reference map, across all species]
Pyruvate; Acetyl-CoA; D-Glucose; Acetate; Oxaloacetate; Thiamin diphosphate; Phosphoenolpyruvate; Acetaldehyde; D-Fructose 6-phosphate; D-Glucose 1-phosphate; Glycerone phosphate; D-Glyceraldehyde 3-phosphate; (S)-Lactate; 3-Phospho-D-glycerate; beta-D-Glucose; 3-Phospho-D-glyceroyl phosphate; alpha-D-Glucose; D-Fructose 1,6-bisphosphate; Ethanol; 2-Phospho-D-glycerate; alpha-D-Glucose 6-phosphate; 2,3-Bisphospho-D-glycerate; beta-D-Glucose 6-phosphate; Salicin; 2-(alpha-Hydroxyethyl)thiamine diphosphate; Arbutin; Arbutin 6-phosphate; Salicin 6-phosphate; Enzyme N6-(lipoyl)lysine; Enzyme N6-(dihydrolipoyl)lysine; [Dihydrolipoyllysine-residue acetyltransferase] S-acetyldihydrolipoyllysine

[Modules complete in this genome]
Pyruvate oxidation, pyruvate => acetyl-CoA (M00307)

[Related pathways]
Citrate cycle (TCA cycle); Pentose phosphate pathway; Starch and sucrose metabolism; Pyruvate metabolism; Propanoate metabolism; Carbon fixation by Calvin cycle
